5-methoxycarbonylmethyl-2-thiouridine-tRNA biosynthesis in Microsporum canis CBS 113480

Class: tRNA modification. Proteins placed by automatic annotation (unreviewed entries).

Member: molybdopterin-synthase adenylyltransferase (EC 2.7.7.80); molybdopterin synthase sulfurtransferase (EC 2.8.1.11). Genes: uba4 (MCYG_05507, C5FS35)
  [molybdopterin-synthase sulfur-carrier protein]-C-terminal Gly-Gly + ATP + H(+) = [molybdopterin-synthase sulfur-carrier protein]-C-terminal Gly-Gly-AMP + diphosphate [RHEA:43616]
  [molybdopterin-synthase sulfur-carrier protein]-C-terminal Gly-Gly-AMP + S-sulfanyl-L-cysteinyl-[cysteine desulfurase] + AH2 = [molybdopterin-synthase sulfur-carrier protein]-C-terminal-Gly-aminoethanethioate + L-cysteinyl-[cysteine desulfurase] + A + AMP + 2 H(+) [RHEA:48612]
Member: tRNA carboxymethyluridine synthase (EC 2.3.1.311). Genes: MCYG_06900 (C5FVZ7)
  uridine(34) in tRNA + acetyl-CoA + S-adenosyl-L-methionine + H2O = 5-(carboxymethyl)uridine(34) in tRNA + 5'-deoxyadenosine + L-methionine + CoA + 2 H(+) [RHEA:61020]
Other members. Genes: MCYG_01199 (C5FF17), NCS6 (MCYG_02186, C5FJ37), MCYG_03136 (C5FKU5), MCYG_03633 (C5FM92), NCS2 (MCYG_05109, C5FQY7), MCYG_05247 (C5FRC5), URM1 (MCYG_05248, C5FRC6), MCYG_08061 (C5FZD9)
